Lipoprotein biosynthesis (diacylglyceryl transfer) in Helicobacter winghamensis

Class: Protein modification. Proteins placed by automatic annotation (unreviewed entries).

Member: phosphatidylglycerol--prolipoprotein diacylglyceryl transferase (EC 2.5.1.145). Genes: lgt (BCM31_08115, A0A2N3PHJ8)
  L-cysteinyl-[prolipoprotein] + a 1,2-diacyl-sn-glycero-3-phospho-(1'-sn-glycerol) = an S-1,2-diacyl-sn-glyceryl-L-cysteinyl-[prolipoprotein] + sn-glycerol 1-phosphate + H(+) [RHEA:56712]
